Thiamine biosynthesis in Sediminicola YIK13

Genome GCF_001430825.1 (Bacteroidota); 1 of 11 orthologous groups present.

- ThiL, Thiamine monophosphate kinase (COG0611; EC 2.7.4.16): SB49_RS11590 (WP_062059138.1, 349 aa)
Not found in this genome: ThiC (COG0422), ThiD (COG0351), ThiS (COG2104), ThiE (COG0352), ThiI (COG0301), ThiG (COG2022), ThiH (COG1060), ThiM (COG2145), ThiN (COG1564), ThiR (COG1992)
